Organism: secondary endosymbiont of Heteropsylla cubana. Proteins placed by automatic annotation (unreviewed entries).

Sub-pathway: UMP from uridine
Step 1 of 1: uridine/cytidine kinase (EC 2.7.1.48). Genes: udk (A35E_00531, J3TZ93)
  cytidine + ATP = CMP + ADP + H(+) [RHEA:24674]
  uridine + ATP = UMP + ADP + H(+) [RHEA:16825]

Pathway: UMP biosynthesis via salvage pathway (pyrimidine metabolism) in secondary endosymbiont of Heteropsylla cubana.
